cytokinins 7-N-glucoside biosynthesis (part 2 of 2)

Organism: Sorghum bicolor
Source: SorghumCyc 1.0.1 (computationally predicted pathway/genome database)

Reaction steps (part 2 of 2):
5. isopentenyladenine + UDP-D-glucose => isopentenyladenine-7-N-glucoside + UDP (EC 2.4.1.-; RXN-4727)
   enzyme: UDP-glycosyltransferase, encoded by Sb10g031040.2 (SB10G031040.2), Sb10g031040.1 (SB10G031040.1), Sb10g028810.1 (SB10G028810.1), Sb10g028495.1 (SB10G028495.1), Sb10g025750.1 (SB10G025750.1), Sb10g023120.1 (SB10G023120.1), Sb10g023110.1 (SB10G023110.1), Sb10g023070.1 (SB10G023070.1), Sb10g023060.1 (SB10G023060.1), Sb10g023050.1 (SB10G023050.1), Sb10g010343.1 (SB10G010343.1), Sb10g010340.1 (SB10G010340.1), Sb10g009990.1 (SB10G009990.1), Sb10g009800.1 (SB10G009800.1), Sb10g007920.1 (SB10G007920.1), Sb10g007710.1 (SB10G007710.1), Sb10g007700.1 (SB10G007700.1), Sb10g007060.1 (SB10G007060.1), Sb10g006330.3 (SB10G006330.3), Sb10g006330.2 (SB10G006330.2), Sb10g006330.1 (SB10G006330.1), Sb10g006140.1 (SB10G006140.1), Sb10g004240.1 (SB10G004240.1), Sb10g004230.1 (SB10G004230.1), Sb10g002150.1 (SB10G002150.1), Sb09g028320.2 (SB09G028320.2), Sb09g028320.1 (SB09G028320.1), Sb09g027760.1 (SB09G027760.1), Sb09g026740.1 (SB09G026740.1), Sb09g026310.1 (SB09G026310.1), Sb09g026300.1 (SB09G026300.1), Sb09g026280.1 (SB09G026280.1), Sb09g026270.1 (SB09G026270.1), Sb09g026260.1 (SB09G026260.1), Sb09g026250.1 (SB09G026250.1), Sb09g026240.1 (SB09G026240.1), Sb09g024190.1 (SB09G024190.1), Sb09g023700.1 (SB09G023700.1), Sb09g019210.1 (SB09G019210.1), Sb09g019010.1 (SB09G019010.1), Sb09g006910.1 (SB09G006910.1), Sb09g005510.1 (SB09G005510.1), Sb09g005380.1 (SB09G005380.1), Sb09g005360.1 (SB09G005360.1), Sb08g019890.1 (SB08G019890.1), Sb08g001100.1 (SB08G001100.1), Sb07g028920.1 (SB07G028920.1), Sb07g027910.1 (SB07G027910.1), Sb07g023550.1 (SB07G023550.1), Sb07g021090.1 (SB07G021090.1), Sb07g020120.1 (SB07G020120.1), Sb07g011880.1 (SB07G011880.1), Sb07g004510.1 (SB07G004510.1), Sb07g004500.1 (SB07G004500.1), Sb07g003850.1 (SB07G003850.1), Sb07g002470.1 (SB07G002470.1), Sb07g002380.1 (SB07G002380.1), Sb06g033023.1 (SB06G033023.1), Sb06g030880.1 (SB06G030880.1), Sb06g030820.1 (SB06G030820.1), Sb06g023060.1 (SB06G023060.1), Sb06g022950.1 (SB06G022950.1), Sb06g022940.1 (SB06G022940.1), Sb06g021900.1 (SB06G021900.1), Sb06g020440.1 (SB06G020440.1), Sb06g020400.1 (SB06G020400.1), Sb06g018490.1 (SB06G018490.1), Sb06g018460.1 (SB06G018460.1), Sb06g018240.1 (SB06G018240.1), Sb06g016250.1 (SB06G016250.1), Sb06g002180.1 (SB06G002180.1), Sb05g024890.1 (SB05G024890.1), Sb05g023250.1 (SB05G023250.1), Sb05g023240.1 (SB05G023240.1), Sb05g021920.1 (SB05G021920.1), Sb05g021880.1 (SB05G021880.1), Sb05g021870.1 (SB05G021870.1), Sb05g017280.1 (SB05G017280.1), Sb05g006070.1 (SB05G006070.1), Sb05g005890.1 (SB05G005890.1), Sb05g005880.1 (SB05G005880.1), Sb05g003730.1 (SB05G003730.1), Sb05g002710.1 (SB05G002710.1), Sb05g002700.1 (SB05G002700.1), Sb04g038410.1 (SB04G038410.1), Sb04g036240.1 (SB04G036240.1), Sb04g027470.1 (SB04G027470.1), Sb04g027460.1 (SB04G027460.1), Sb04g027420.1 (SB04G027420.1), Sb04g026870.1 (SB04G026870.1), Sb04g023930.1 (SB04G023930.1), Sb04g023920.1 (SB04G023920.1), Sb04g023530.1 (SB04G023530.1), Sb04g022040.1 (SB04G022040.1), Sb04g021390.1 (SB04G021390.1), Sb04g021026.1 (SB04G021026.1), Sb04g008700.1 (SB04G008700.1), Sb04g007230.1 (SB04G007230.1), Sb04g007220.1 (SB04G007220.1), Sb04g007210.1 (SB04G007210.1), Sb04g005960.1 (SB04G005960.1), Sb04g003400.1 (SB04G003400.1), Sb03g042560.1 (SB03G042560.1), Sb03g040840.1 (SB03G040840.1), Sb03g040830.1 (SB03G040830.1), Sb03g037450.1 (SB03G037450.1), Sb03g037440.1 (SB03G037440.1), Sb03g037420.1 (SB03G037420.1), Sb03g034410.2 (SB03G034410.2), Sb03g034410.1 (SB03G034410.1), Sb03g034130.1 (SB03G034130.1), Sb03g033890.1 (SB03G033890.1), Sb03g033880.1 (SB03G033880.1), Sb03g033870.1 (SB03G033870.1), Sb03g033840.1 (SB03G033840.1), Sb03g033833.1 (SB03G033833.1), Sb03g033830.1 (SB03G033830.1), Sb03g033810.1 (SB03G033810.1), Sb03g032050.1 (SB03G032050.1), Sb03g029080.1 (SB03G029080.1), Sb03g029070.1 (SB03G029070.1), Sb03g029060.1 (SB03G029060.1), Sb03g028200.1 (SB03G028200.1), Sb03g028190.1 (SB03G028190.1), Sb03g027870.1 (SB03G027870.1), Sb03g007940.1 (SB03G007940.1), Sb03g007430.1 (SB03G007430.1), Sb03g006410.1 (SB03G006410.1), Sb03g006390.1 (SB03G006390.1), Sb03g005340.1 (SB03G005340.1), Sb03g004160.1 (SB03G004160.1), Sb03g004150.1 (SB03G004150.1), Sb03g004140.1 (SB03G004140.1), Sb03g004130.1 (SB03G004130.1), Sb03g003760.1 (SB03G003760.1), Sb02g039670.1 (SB02G039670.1), Sb02g038860.1 (SB02G038860.1), Sb02g038560.2 (SB02G038560.2), Sb02g038560.1 (SB02G038560.1), Sb02g036220.1 (SB02G036220.1), Sb02g036210.1 (SB02G036210.1), Sb02g034170.1 (SB02G034170.1), Sb02g034160.1 (SB02G034160.1), Sb02g034150.1 (SB02G034150.1), Sb02g034140.1 (SB02G034140.1), Sb02g034130.1 (SB02G034130.1), Sb02g034120.1 (SB02G034120.1), Sb02g034110.1 (SB02G034110.1), Sb02g034100.1 (SB02G034100.1), Sb02g033580.1 (SB02G033580.1), Sb02g033570.1 (SB02G033570.1), Sb02g030370.1 (SB02G030370.1), Sb02g030060.1 (SB02G030060.1), Sb02g030050.1 (SB02G030050.1), Sb02g030040.1 (SB02G030040.1), Sb02g030030.1 (SB02G030030.1), Sb02g030020.1 (SB02G030020.1), Sb02g026040.1 (SB02G026040.1), Sb02g025070.1 (SB02G025070.1), Sb02g023640.1 (SB02G023640.1), Sb02g023632.1 (SB02G023632.1), Sb02g023380.1 (SB02G023380.1), Sb02g023370.1 (SB02G023370.1), Sb02g023360.1 (SB02G023360.1), Sb02g023350.1 (SB02G023350.1), Sb02g023340.1 (SB02G023340.1), Sb02g022260.1 (SB02G022260.1), Sb02g022240.1 (SB02G022240.1), Sb02g022230.1 (SB02G022230.1), Sb02g011220.1 (SB02G011220.1), Sb02g007260.1 (SB02G007260.1), Sb02g007150.1 (SB02G007150.1), Sb02g007140.1 (SB02G007140.1), Sb02g007110.1 (SB02G007110.1), Sb02g007100.1 (SB02G007100.1), Sb02g007090.1 (SB02G007090.1), Sb02g007080.1 (SB02G007080.1), Sb02g006660.1 (SB02G006660.1), Sb02g006340.1 (SB02G006340.1), Sb02g005940.1 (SB02G005940.1), Sb02g005913.1 (SB02G005913.1), Sb01g047230.1 (SB01G047230.1), Sb01g047220.1 (SB01G047220.1), Sb01g043140.1 (SB01G043140.1), Sb01g042870.2 (SB01G042870.2), Sb01g042870.1 (SB01G042870.1), Sb01g042390.1 (SB01G042390.1), Sb01g039910.1 (SB01G039910.1), Sb01g035890.1 (SB01G035890.1), Sb01g035800.1 (SB01G035800.1), Sb01g033180.1 (SB01G033180.1), Sb01g033060.1 (SB01G033060.1), Sb01g031560.1 (SB01G031560.1), Sb01g031540.1 (SB01G031540.1), Sb01g023280.1 (SB01G023280.1), Sb01g021110.1 (SB01G021110.1), Sb01g020920.1 (SB01G020920.1), Sb01g014390.1 (SB01G014390.1), Sb01g011390.1 (SB01G011390.1), Sb01g010900.1 (SB01G010900.1), Sb01g007640.1 (SB01G007640.1), Sb01g007630.1 (SB01G007630.1), Sb01g007620.1 (SB01G007620.1), Sb01g007610.1 (SB01G007610.1), Sb01g007600.1 (SB01G007600.1), Sb01g007590.1 (SB01G007590.1), Sb01g004580.1 (SB01G004580.1), Sb01g004570.1 (SB01G004570.1), Sb01g004560.1 (SB01G004560.1), Sb01g004100.1 (SB01G004100.1), Sb01g004090.1 (SB01G004090.1), Sb01g002890.1 (SB01G002890.1), Sb01g002870.1 (SB01G002870.1), Sb01g002860.1 (SB01G002860.1), Sb01g001220.1 (SB01G001220.1)
6. dihydrozeatin + UDP-D-glucose => dihydrozeatin-7-N-dihydrozeatin + UDP (EC 2.4.1.-; RXN-4724)
   enzyme: UDP-glycosyltransferase, encoded by Sb10g031040.2 (SB10G031040.2), Sb10g031040.1 (SB10G031040.1), Sb10g028810.1 (SB10G028810.1), Sb10g028495.1 (SB10G028495.1), Sb10g025750.1 (SB10G025750.1), Sb10g023120.1 (SB10G023120.1), Sb10g023110.1 (SB10G023110.1), Sb10g023070.1 (SB10G023070.1), Sb10g023060.1 (SB10G023060.1), Sb10g023050.1 (SB10G023050.1), Sb10g010343.1 (SB10G010343.1), Sb10g010340.1 (SB10G010340.1), Sb10g009990.1 (SB10G009990.1), Sb10g009800.1 (SB10G009800.1), Sb10g007920.1 (SB10G007920.1), Sb10g007710.1 (SB10G007710.1), Sb10g007700.1 (SB10G007700.1), Sb10g007060.1 (SB10G007060.1), Sb10g006330.3 (SB10G006330.3), Sb10g006330.2 (SB10G006330.2), Sb10g006330.1 (SB10G006330.1), Sb10g006140.1 (SB10G006140.1), Sb10g004240.1 (SB10G004240.1), Sb10g004230.1 (SB10G004230.1), Sb10g002150.1 (SB10G002150.1), Sb09g028320.2 (SB09G028320.2), Sb09g028320.1 (SB09G028320.1), Sb09g027760.1 (SB09G027760.1), Sb09g026740.1 (SB09G026740.1), Sb09g026310.1 (SB09G026310.1), Sb09g026300.1 (SB09G026300.1), Sb09g026280.1 (SB09G026280.1), Sb09g026270.1 (SB09G026270.1), Sb09g026260.1 (SB09G026260.1), Sb09g026250.1 (SB09G026250.1), Sb09g026240.1 (SB09G026240.1), Sb09g024190.1 (SB09G024190.1), Sb09g023700.1 (SB09G023700.1), Sb09g019210.1 (SB09G019210.1), Sb09g019010.1 (SB09G019010.1), Sb09g006910.1 (SB09G006910.1), Sb09g005510.1 (SB09G005510.1), Sb09g005380.1 (SB09G005380.1), Sb09g005360.1 (SB09G005360.1), Sb08g019890.1 (SB08G019890.1), Sb08g001100.1 (SB08G001100.1), Sb07g028920.1 (SB07G028920.1), Sb07g027910.1 (SB07G027910.1), Sb07g023550.1 (SB07G023550.1), Sb07g021090.1 (SB07G021090.1), Sb07g020120.1 (SB07G020120.1), Sb07g011880.1 (SB07G011880.1), Sb07g004510.1 (SB07G004510.1), Sb07g004500.1 (SB07G004500.1), Sb07g003850.1 (SB07G003850.1), Sb07g002470.1 (SB07G002470.1), Sb07g002380.1 (SB07G002380.1), Sb06g033023.1 (SB06G033023.1), Sb06g030880.1 (SB06G030880.1), Sb06g030820.1 (SB06G030820.1), Sb06g023060.1 (SB06G023060.1), Sb06g022950.1 (SB06G022950.1), Sb06g022940.1 (SB06G022940.1), Sb06g021900.1 (SB06G021900.1), Sb06g020440.1 (SB06G020440.1), Sb06g020400.1 (SB06G020400.1), Sb06g018490.1 (SB06G018490.1), Sb06g018460.1 (SB06G018460.1), Sb06g018240.1 (SB06G018240.1), Sb06g016250.1 (SB06G016250.1), Sb06g002180.1 (SB06G002180.1), Sb05g024890.1 (SB05G024890.1), Sb05g023250.1 (SB05G023250.1), Sb05g023240.1 (SB05G023240.1), Sb05g021920.1 (SB05G021920.1), Sb05g021880.1 (SB05G021880.1), Sb05g021870.1 (SB05G021870.1), Sb05g017280.1 (SB05G017280.1), Sb05g006070.1 (SB05G006070.1), Sb05g005890.1 (SB05G005890.1), Sb05g005880.1 (SB05G005880.1), Sb05g003730.1 (SB05G003730.1), Sb05g002710.1 (SB05G002710.1), Sb05g002700.1 (SB05G002700.1), Sb04g038410.1 (SB04G038410.1), Sb04g036240.1 (SB04G036240.1), Sb04g027470.1 (SB04G027470.1), Sb04g027460.1 (SB04G027460.1), Sb04g027420.1 (SB04G027420.1), Sb04g026870.1 (SB04G026870.1), Sb04g023930.1 (SB04G023930.1), Sb04g023920.1 (SB04G023920.1), Sb04g023530.1 (SB04G023530.1), Sb04g022040.1 (SB04G022040.1), Sb04g021390.1 (SB04G021390.1), Sb04g021026.1 (SB04G021026.1), Sb04g008700.1 (SB04G008700.1), Sb04g007230.1 (SB04G007230.1), Sb04g007220.1 (SB04G007220.1), Sb04g007210.1 (SB04G007210.1), Sb04g005960.1 (SB04G005960.1), Sb04g003400.1 (SB04G003400.1), Sb03g042560.1 (SB03G042560.1), Sb03g040840.1 (SB03G040840.1), Sb03g040830.1 (SB03G040830.1), Sb03g037450.1 (SB03G037450.1), Sb03g037440.1 (SB03G037440.1), Sb03g037420.1 (SB03G037420.1), Sb03g034410.2 (SB03G034410.2), Sb03g034410.1 (SB03G034410.1), Sb03g034130.1 (SB03G034130.1), Sb03g033890.1 (SB03G033890.1), Sb03g033880.1 (SB03G033880.1), Sb03g033870.1 (SB03G033870.1), Sb03g033840.1 (SB03G033840.1), Sb03g033833.1 (SB03G033833.1), Sb03g033830.1 (SB03G033830.1), Sb03g033810.1 (SB03G033810.1), Sb03g032050.1 (SB03G032050.1), Sb03g029080.1 (SB03G029080.1), Sb03g029070.1 (SB03G029070.1), Sb03g029060.1 (SB03G029060.1), Sb03g028200.1 (SB03G028200.1), Sb03g028190.1 (SB03G028190.1), Sb03g027870.1 (SB03G027870.1), Sb03g007940.1 (SB03G007940.1), Sb03g007430.1 (SB03G007430.1), Sb03g006410.1 (SB03G006410.1), Sb03g006390.1 (SB03G006390.1), Sb03g005340.1 (SB03G005340.1), Sb03g004160.1 (SB03G004160.1), Sb03g004150.1 (SB03G004150.1), Sb03g004140.1 (SB03G004140.1), Sb03g004130.1 (SB03G004130.1), Sb03g003760.1 (SB03G003760.1), Sb02g039670.1 (SB02G039670.1), Sb02g038860.1 (SB02G038860.1), Sb02g038560.2 (SB02G038560.2), Sb02g038560.1 (SB02G038560.1), Sb02g036220.1 (SB02G036220.1), Sb02g036210.1 (SB02G036210.1), Sb02g034170.1 (SB02G034170.1), Sb02g034160.1 (SB02G034160.1), Sb02g034150.1 (SB02G034150.1), Sb02g034140.1 (SB02G034140.1), Sb02g034130.1 (SB02G034130.1), Sb02g034120.1 (SB02G034120.1), Sb02g034110.1 (SB02G034110.1), Sb02g034100.1 (SB02G034100.1), Sb02g033580.1 (SB02G033580.1), Sb02g033570.1 (SB02G033570.1), Sb02g030370.1 (SB02G030370.1), Sb02g030060.1 (SB02G030060.1), Sb02g030050.1 (SB02G030050.1), Sb02g030040.1 (SB02G030040.1), Sb02g030030.1 (SB02G030030.1), Sb02g030020.1 (SB02G030020.1), Sb02g026040.1 (SB02G026040.1), Sb02g025070.1 (SB02G025070.1), Sb02g023640.1 (SB02G023640.1), Sb02g023632.1 (SB02G023632.1), Sb02g023380.1 (SB02G023380.1), Sb02g023370.1 (SB02G023370.1), Sb02g023360.1 (SB02G023360.1), Sb02g023350.1 (SB02G023350.1), Sb02g023340.1 (SB02G023340.1), Sb02g022260.1 (SB02G022260.1), Sb02g022240.1 (SB02G022240.1), Sb02g022230.1 (SB02G022230.1), Sb02g011220.1 (SB02G011220.1), Sb02g007260.1 (SB02G007260.1), Sb02g007150.1 (SB02G007150.1), Sb02g007140.1 (SB02G007140.1), Sb02g007110.1 (SB02G007110.1), Sb02g007100.1 (SB02G007100.1), Sb02g007090.1 (SB02G007090.1), Sb02g007080.1 (SB02G007080.1), Sb02g006660.1 (SB02G006660.1), Sb02g006340.1 (SB02G006340.1), Sb02g005940.1 (SB02G005940.1), Sb02g005913.1 (SB02G005913.1), Sb01g047230.1 (SB01G047230.1), Sb01g047220.1 (SB01G047220.1), Sb01g043140.1 (SB01G043140.1), Sb01g042870.2 (SB01G042870.2), Sb01g042870.1 (SB01G042870.1), Sb01g042390.1 (SB01G042390.1), Sb01g039910.1 (SB01G039910.1), Sb01g035890.1 (SB01G035890.1), Sb01g035800.1 (SB01G035800.1), Sb01g033180.1 (SB01G033180.1), Sb01g033060.1 (SB01G033060.1), Sb01g031560.1 (SB01G031560.1), Sb01g031540.1 (SB01G031540.1), Sb01g023280.1 (SB01G023280.1), Sb01g021110.1 (SB01G021110.1), Sb01g020920.1 (SB01G020920.1), Sb01g014390.1 (SB01G014390.1), Sb01g011390.1 (SB01G011390.1), Sb01g010900.1 (SB01G010900.1), Sb01g007640.1 (SB01G007640.1), Sb01g007630.1 (SB01G007630.1), Sb01g007620.1 (SB01G007620.1), Sb01g007610.1 (SB01G007610.1), Sb01g007600.1 (SB01G007600.1), Sb01g007590.1 (SB01G007590.1), Sb01g004580.1 (SB01G004580.1), Sb01g004570.1 (SB01G004570.1), Sb01g004560.1 (SB01G004560.1), Sb01g004100.1 (SB01G004100.1), Sb01g004090.1 (SB01G004090.1), Sb01g002890.1 (SB01G002890.1), Sb01g002870.1 (SB01G002870.1), Sb01g002860.1 (SB01G002860.1), Sb01g001220.1 (SB01G001220.1)
7. trans-zeatin + UDP-D-glucose => trans-zeatin-7-N-glucoside + UDP (EC 2.4.1.-; RXN-4721)
   enzyme: UDP-glycosyltransferase, encoded by Sb10g031040.2 (SB10G031040.2), Sb10g031040.1 (SB10G031040.1), Sb10g028810.1 (SB10G028810.1), Sb10g028495.1 (SB10G028495.1), Sb10g025750.1 (SB10G025750.1), Sb10g023120.1 (SB10G023120.1), Sb10g023110.1 (SB10G023110.1), Sb10g023070.1 (SB10G023070.1), Sb10g023060.1 (SB10G023060.1), Sb10g023050.1 (SB10G023050.1), Sb10g010343.1 (SB10G010343.1), Sb10g010340.1 (SB10G010340.1), Sb10g009990.1 (SB10G009990.1), Sb10g009800.1 (SB10G009800.1), Sb10g007920.1 (SB10G007920.1), Sb10g007710.1 (SB10G007710.1), Sb10g007700.1 (SB10G007700.1), Sb10g007060.1 (SB10G007060.1), Sb10g006330.3 (SB10G006330.3), Sb10g006330.2 (SB10G006330.2), Sb10g006330.1 (SB10G006330.1), Sb10g006140.1 (SB10G006140.1), Sb10g004240.1 (SB10G004240.1), Sb10g004230.1 (SB10G004230.1), Sb10g002150.1 (SB10G002150.1), Sb09g028320.2 (SB09G028320.2), Sb09g028320.1 (SB09G028320.1), Sb09g027760.1 (SB09G027760.1), Sb09g026740.1 (SB09G026740.1), Sb09g026310.1 (SB09G026310.1), Sb09g026300.1 (SB09G026300.1), Sb09g026280.1 (SB09G026280.1), Sb09g026270.1 (SB09G026270.1), Sb09g026260.1 (SB09G026260.1), Sb09g026250.1 (SB09G026250.1), Sb09g026240.1 (SB09G026240.1), Sb09g024190.1 (SB09G024190.1), Sb09g023700.1 (SB09G023700.1), Sb09g019210.1 (SB09G019210.1), Sb09g019010.1 (SB09G019010.1), Sb09g006910.1 (SB09G006910.1), Sb09g005510.1 (SB09G005510.1), Sb09g005380.1 (SB09G005380.1), Sb09g005360.1 (SB09G005360.1), Sb08g019890.1 (SB08G019890.1), Sb08g001100.1 (SB08G001100.1), Sb07g028920.1 (SB07G028920.1), Sb07g027910.1 (SB07G027910.1), Sb07g023550.1 (SB07G023550.1), Sb07g021090.1 (SB07G021090.1), Sb07g020120.1 (SB07G020120.1), Sb07g011880.1 (SB07G011880.1), Sb07g004510.1 (SB07G004510.1), Sb07g004500.1 (SB07G004500.1), Sb07g003850.1 (SB07G003850.1), Sb07g002470.1 (SB07G002470.1), Sb07g002380.1 (SB07G002380.1), Sb06g033023.1 (SB06G033023.1), Sb06g030880.1 (SB06G030880.1), Sb06g030820.1 (SB06G030820.1), Sb06g023060.1 (SB06G023060.1), Sb06g022950.1 (SB06G022950.1), Sb06g022940.1 (SB06G022940.1), Sb06g021900.1 (SB06G021900.1), Sb06g020440.1 (SB06G020440.1), Sb06g020400.1 (SB06G020400.1), Sb06g018490.1 (SB06G018490.1), Sb06g018460.1 (SB06G018460.1), Sb06g018240.1 (SB06G018240.1), Sb06g016250.1 (SB06G016250.1), Sb06g002180.1 (SB06G002180.1), Sb05g024890.1 (SB05G024890.1), Sb05g023250.1 (SB05G023250.1), Sb05g023240.1 (SB05G023240.1), Sb05g021920.1 (SB05G021920.1), Sb05g021880.1 (SB05G021880.1), Sb05g021870.1 (SB05G021870.1), Sb05g017280.1 (SB05G017280.1), Sb05g006070.1 (SB05G006070.1), Sb05g005890.1 (SB05G005890.1), Sb05g005880.1 (SB05G005880.1), Sb05g003730.1 (SB05G003730.1), Sb05g002710.1 (SB05G002710.1), Sb05g002700.1 (SB05G002700.1), Sb04g038410.1 (SB04G038410.1), Sb04g036240.1 (SB04G036240.1), Sb04g027470.1 (SB04G027470.1), Sb04g027460.1 (SB04G027460.1), Sb04g027420.1 (SB04G027420.1), Sb04g026870.1 (SB04G026870.1), Sb04g023930.1 (SB04G023930.1), Sb04g023920.1 (SB04G023920.1), Sb04g023530.1 (SB04G023530.1), Sb04g022040.1 (SB04G022040.1), Sb04g021390.1 (SB04G021390.1), Sb04g021026.1 (SB04G021026.1), Sb04g008700.1 (SB04G008700.1), Sb04g007230.1 (SB04G007230.1), Sb04g007220.1 (SB04G007220.1), Sb04g007210.1 (SB04G007210.1), Sb04g005960.1 (SB04G005960.1), Sb04g003400.1 (SB04G003400.1), Sb03g042560.1 (SB03G042560.1), Sb03g040840.1 (SB03G040840.1), Sb03g040830.1 (SB03G040830.1), Sb03g037450.1 (SB03G037450.1), Sb03g037440.1 (SB03G037440.1), Sb03g037420.1 (SB03G037420.1), Sb03g034410.2 (SB03G034410.2), Sb03g034410.1 (SB03G034410.1), Sb03g034130.1 (SB03G034130.1), Sb03g033890.1 (SB03G033890.1), Sb03g033880.1 (SB03G033880.1), Sb03g033870.1 (SB03G033870.1), Sb03g033840.1 (SB03G033840.1), Sb03g033833.1 (SB03G033833.1), Sb03g033830.1 (SB03G033830.1), Sb03g033810.1 (SB03G033810.1), Sb03g032050.1 (SB03G032050.1), Sb03g029080.1 (SB03G029080.1), Sb03g029070.1 (SB03G029070.1), Sb03g029060.1 (SB03G029060.1), Sb03g028200.1 (SB03G028200.1), Sb03g028190.1 (SB03G028190.1), Sb03g027870.1 (SB03G027870.1), Sb03g007940.1 (SB03G007940.1), Sb03g007430.1 (SB03G007430.1), Sb03g006410.1 (SB03G006410.1), Sb03g006390.1 (SB03G006390.1), Sb03g005340.1 (SB03G005340.1), Sb03g004160.1 (SB03G004160.1), Sb03g004150.1 (SB03G004150.1), Sb03g004140.1 (SB03G004140.1), Sb03g004130.1 (SB03G004130.1), Sb03g003760.1 (SB03G003760.1), Sb02g039670.1 (SB02G039670.1), Sb02g038860.1 (SB02G038860.1), Sb02g038560.2 (SB02G038560.2), Sb02g038560.1 (SB02G038560.1), Sb02g036220.1 (SB02G036220.1), Sb02g036210.1 (SB02G036210.1), Sb02g034170.1 (SB02G034170.1), Sb02g034160.1 (SB02G034160.1), Sb02g034150.1 (SB02G034150.1), Sb02g034140.1 (SB02G034140.1), Sb02g034130.1 (SB02G034130.1), Sb02g034120.1 (SB02G034120.1), Sb02g034110.1 (SB02G034110.1), Sb02g034100.1 (SB02G034100.1), Sb02g033580.1 (SB02G033580.1), Sb02g033570.1 (SB02G033570.1), Sb02g030370.1 (SB02G030370.1), Sb02g030060.1 (SB02G030060.1), Sb02g030050.1 (SB02G030050.1), Sb02g030040.1 (SB02G030040.1), Sb02g030030.1 (SB02G030030.1), Sb02g030020.1 (SB02G030020.1), Sb02g026040.1 (SB02G026040.1), Sb02g025070.1 (SB02G025070.1), Sb02g023640.1 (SB02G023640.1), Sb02g023632.1 (SB02G023632.1), Sb02g023380.1 (SB02G023380.1), Sb02g023370.1 (SB02G023370.1), Sb02g023360.1 (SB02G023360.1), Sb02g023350.1 (SB02G023350.1), Sb02g023340.1 (SB02G023340.1), Sb02g022260.1 (SB02G022260.1), Sb02g022240.1 (SB02G022240.1), Sb02g022230.1 (SB02G022230.1), Sb02g011220.1 (SB02G011220.1), Sb02g007260.1 (SB02G007260.1), Sb02g007150.1 (SB02G007150.1), Sb02g007140.1 (SB02G007140.1), Sb02g007110.1 (SB02G007110.1), Sb02g007100.1 (SB02G007100.1), Sb02g007090.1 (SB02G007090.1), Sb02g007080.1 (SB02G007080.1), Sb02g006660.1 (SB02G006660.1), Sb02g006340.1 (SB02G006340.1), Sb02g005940.1 (SB02G005940.1), Sb02g005913.1 (SB02G005913.1), Sb01g047230.1 (SB01G047230.1), Sb01g047220.1 (SB01G047220.1), Sb01g043140.1 (SB01G043140.1), Sb01g042870.2 (SB01G042870.2), Sb01g042870.1 (SB01G042870.1), Sb01g042390.1 (SB01G042390.1), Sb01g039910.1 (SB01G039910.1), Sb01g035890.1 (SB01G035890.1), Sb01g035800.1 (SB01G035800.1), Sb01g033180.1 (SB01G033180.1), Sb01g033060.1 (SB01G033060.1), Sb01g031560.1 (SB01G031560.1), Sb01g031540.1 (SB01G031540.1), Sb01g023280.1 (SB01G023280.1), Sb01g021110.1 (SB01G021110.1), Sb01g020920.1 (SB01G020920.1), Sb01g014390.1 (SB01G014390.1), Sb01g011390.1 (SB01G011390.1), Sb01g010900.1 (SB01G010900.1), Sb01g007640.1 (SB01G007640.1), Sb01g007630.1 (SB01G007630.1), Sb01g007620.1 (SB01G007620.1), Sb01g007610.1 (SB01G007610.1), Sb01g007600.1 (SB01G007600.1), Sb01g007590.1 (SB01G007590.1), Sb01g004580.1 (SB01G004580.1), Sb01g004570.1 (SB01G004570.1), Sb01g004560.1 (SB01G004560.1), Sb01g004100.1 (SB01G004100.1), Sb01g004090.1 (SB01G004090.1), Sb01g002890.1 (SB01G002890.1), Sb01g002870.1 (SB01G002870.1), Sb01g002860.1 (SB01G002860.1), Sb01g001220.1 (SB01G001220.1)

Genes (215): Sb10g031040.2, Sb10g031040.1, Sb10g028810.1, Sb10g028495.1, Sb10g025750.1, Sb10g023120.1, Sb10g023110.1, Sb10g023070.1, Sb10g023060.1, Sb10g023050.1, Sb10g010343.1, Sb10g010340.1, Sb10g009990.1, Sb10g009800.1, Sb10g007920.1, Sb10g007710.1, Sb10g007700.1, Sb10g007060.1, Sb10g006330.3, Sb10g006330.2, Sb10g006330.1, Sb10g006140.1, Sb10g004240.1, Sb10g004230.1, Sb10g002150.1, Sb09g028320.2, Sb09g028320.1, Sb09g027760.1, Sb09g026740.1, Sb09g026310.1, Sb09g026300.1, Sb09g026280.1, Sb09g026270.1, Sb09g026260.1, Sb09g026250.1, Sb09g026240.1, Sb09g024190.1, Sb09g023700.1, Sb09g019210.1, Sb09g019010.1, Sb09g006910.1, Sb09g005510.1, Sb09g005380.1, Sb09g005360.1, Sb08g019890.1, Sb08g001100.1, Sb07g028920.1, Sb07g027910.1, Sb07g023550.1, Sb07g021090.1, Sb07g020120.1, Sb07g011880.1, Sb07g004510.1, Sb07g004500.1, Sb07g003850.1, Sb07g002470.1, Sb07g002380.1, Sb06g033023.1, Sb06g030880.1, Sb06g030820.1, Sb06g023060.1, Sb06g022950.1, Sb06g022940.1, Sb06g021900.1, Sb06g020440.1, Sb06g020400.1, Sb06g018490.1, Sb06g018460.1, Sb06g018240.1, Sb06g016250.1, Sb06g002180.1, Sb05g024890.1, Sb05g023250.1, Sb05g023240.1, Sb05g021920.1, Sb05g021880.1, Sb05g021870.1, Sb05g017280.1, Sb05g006070.1, Sb05g005890.1, Sb05g005880.1, Sb05g003730.1, Sb05g002710.1, Sb05g002700.1, Sb04g038410.1, Sb04g036240.1, Sb04g027470.1, Sb04g027460.1, Sb04g027420.1, Sb04g026870.1, Sb04g023930.1, Sb04g023920.1, Sb04g023530.1, Sb04g022040.1, Sb04g021390.1, Sb04g021026.1, Sb04g008700.1, Sb04g007230.1, Sb04g007220.1, Sb04g007210.1, Sb04g005960.1, Sb04g003400.1, Sb03g042560.1, Sb03g040840.1, Sb03g040830.1, Sb03g037450.1, Sb03g037440.1, Sb03g037420.1, Sb03g034410.2, Sb03g034410.1, Sb03g034130.1, Sb03g033890.1, Sb03g033880.1, Sb03g033870.1, Sb03g033840.1, Sb03g033833.1, Sb03g033830.1, Sb03g033810.1, Sb03g032050.1, Sb03g029080.1, Sb03g029070.1, Sb03g029060.1, Sb03g028200.1, Sb03g028190.1, Sb03g027870.1, Sb03g007940.1, Sb03g007430.1, Sb03g006410.1, Sb03g006390.1, Sb03g005340.1, Sb03g004160.1, Sb03g004150.1, Sb03g004140.1, Sb03g004130.1, Sb03g003760.1, Sb02g039670.1, Sb02g038860.1, Sb02g038560.2, Sb02g038560.1, Sb02g036220.1, Sb02g036210.1, Sb02g034170.1, Sb02g034160.1, Sb02g034150.1, Sb02g034140.1, Sb02g034130.1, Sb02g034120.1, Sb02g034110.1, Sb02g034100.1, Sb02g033580.1, Sb02g033570.1, Sb02g030370.1, Sb02g030060.1, Sb02g030050.1, Sb02g030040.1, Sb02g030030.1, Sb02g030020.1, Sb02g026040.1, Sb02g025070.1, Sb02g023640.1, Sb02g023632.1, Sb02g023380.1, Sb02g023370.1, Sb02g023360.1, Sb02g023350.1, Sb02g023340.1, Sb02g022260.1, Sb02g022240.1, Sb02g022230.1, Sb02g011220.1, Sb02g007260.1, Sb02g007150.1, Sb02g007140.1, Sb02g007110.1, Sb02g007100.1, Sb02g007090.1, Sb02g007080.1, Sb02g006660.1, Sb02g006340.1, Sb02g005940.1, Sb02g005913.1, Sb01g047230.1, Sb01g047220.1, Sb01g043140.1, Sb01g042870.2, Sb01g042870.1, Sb01g042390.1, Sb01g039910.1, Sb01g035890.1, Sb01g035800.1, Sb01g033180.1, Sb01g033060.1, Sb01g031560.1, Sb01g031540.1, Sb01g023280.1, Sb01g021110.1, Sb01g020920.1, Sb01g014390.1, Sb01g011390.1, Sb01g010900.1, Sb01g007640.1, Sb01g007630.1, Sb01g007620.1, Sb01g007610.1, Sb01g007600.1, Sb01g007590.1, Sb01g004580.1, Sb01g004570.1, Sb01g004560.1, Sb01g004100.1, Sb01g004090.1, Sb01g002890.1, Sb01g002870.1, Sb01g002860.1, Sb01g001220.1
